Organism: Populus trichocarpa
Source: MapMan bin assignment (PLAZA 5.0)

Genes assigned to this bin (1):
- LOC127904138 (photosystem I P700 chlorophyll a apoprotein A1)

MapMan bin: Photosynthesis > photophosphorylation > photosystem I > PS-I complex > apoprotein component PsaA
Identifier: 1.1.4.2.1
Parent bin: Photosynthesis > photophosphorylation > photosystem I > PS-I complex
